MapMan bin: RNA biosynthesis > transcriptional regulation > transcriptional repression
Species: Coffea canephora
Database: MapMan bin assignment (PLAZA 5.0)
Identifier: 15.5.51
Parent bin: RNA biosynthesis > transcriptional regulation
Child terms with annotated genes: RNA biosynthesis > transcriptional regulation > transcriptional repression > transcriptional co-repressor (TPL/TPR) (5); RNA biosynthesis > transcriptional regulation > transcriptional repression > transcriptional co-repressor (ECAP) (2); RNA biosynthesis > transcriptional regulation > transcriptional repression > transcriptional co-repressor (AFP/NINJA) (4); RNA biosynthesis > transcriptional regulation > transcriptional repression > transcriptional repressor (TIE/SPL) (1); RNA biosynthesis > transcriptional regulation > transcriptional repression > transcriptional repressor (NF-X1) (2); RNA biosynthesis > transcriptional regulation > transcriptional repression > LEUNIG-SEUSS repressor complex (10); RNA biosynthesis > transcriptional regulation > transcriptional repression > PPD-KIX repressor complex (3)

RNA biosynthesis > transcriptional regulation > transcriptional repression > transcriptional co-repressor (TPL/TPR) (5):
Cc08_g04090, Cc04_g04670, Cc04_g04420, Cc02_g34530, Cc06_g08170

RNA biosynthesis > transcriptional regulation > transcriptional repression > transcriptional co-repressor (ECAP) (2):
Cc05_g08020, Cc02_g14370

RNA biosynthesis > transcriptional regulation > transcriptional repression > transcriptional co-repressor (AFP/NINJA) (4):
Cc01_g16640, Cc06_g10170, Cc07_g04270, Cc11_g11930

RNA biosynthesis > transcriptional regulation > transcriptional repression > transcriptional repressor (TIE/SPL) (1):
- Cc06_g10070

RNA biosynthesis > transcriptional regulation > transcriptional repression > transcriptional repressor (NF-X1) (2):
- Cc02_g06500
- Cc00_g07980

RNA biosynthesis > transcriptional regulation > transcriptional repression > LEUNIG-SEUSS repressor complex (10):
Cc06_g09200, Cc02_g13550, Cc02_g03380, Cc11_g01330, Cc07_g18430, Cc01_g17100, Cc08_g14030, Cc11_g01310, Cc10_g13110, Cc11_g01340

RNA biosynthesis > transcriptional regulation > transcriptional repression > PPD-KIX repressor complex (3):
Cc01_g19060, Cc06_g08230, Cc08_g00600
